EMBL GEMs Campylobacter mucosalis DSM 21682: Tyrosine, Tryptophan, and Phenylalanine Metabolism
Organism: Campylobacter mucosalis DSM 21682
19 reactions and 16 genes.
The model file names no subsystems; reactions are grouped by the subsystem or pathway that their identifiers have in BiGG, VMH, KEGG or MetaCyc, so a group may be only a fragment of its pathway.

reaction | equation | compartment | EC | gene rule | PMID
3-deoxy-D-arabino-heptulosonate 7-phosphate synthetase | D-Erythrose 4-phosphate + H2O + Phosphoenolpyruvate => 2-Dehydro-3-deoxy-D-arabino-heptonate 7-phosphate + Phosphate | cytosol | 2.5.1.54 | WP_034967038.1 | -
3-dehydroquinate synthase | 2-Dehydro-3-deoxy-D-arabino-heptonate 7-phosphate => 3-Dehydroquinate + Phosphate | cytosol | 4.2.3.4 | WP_034967240.1 | -
3-dehydroquinate dehydratase, irreversible | 3-Dehydroquinate => 3-Dehydroshikimate + H2O | cytosol | 4.2.1.10 | WP_034968675.1 | -
Shikimate dehydrogenase | 3-Dehydroshikimate + H+ + Nicotinamide adenine dinucleotide phosphate - reduced <=> Nicotinamide adenine dinucleotide phosphate + Shikimate | cytosol | 1.1.1.282 | WP_034967990.1 | -
Shikimate kinase | ATP + Shikimate => ADP + H+ + Shikimate 5-phosphate | cytosol | 2.7.1.71 | - | -
3-phosphoshikimate 1-carboxyvinyltransferase | Phosphoenolpyruvate + Shikimate 5-phosphate <=> 5-O-(1-Carboxyvinyl)-3-phosphoshikimate + Phosphate | cytosol | 2.5.1.19 | WP_034969656.1 | -
Chorismate synthase | 5-O-(1-Carboxyvinyl)-3-phosphoshikimate => Chorismate + Phosphate | cytosol | 4.2.3.5 | WP_034970411.1 | -
Anthranilate synthase | Chorismate + L-Glutamine => Anthranilate + L-Glutamate + H+ + Pyruvate | cytosol | 4.1.3.27 | WP_034968376.1 or WP_034969841.1 | -
Anthranilate phosphoribosyltransferase | Anthranilate + 5-Phospho-alpha-D-ribose 1-diphosphate => Diphosphate + N-(5-Phospho-D-ribosyl)anthranilate | cytosol | 2.4.2.18 | WP_034968376.1 | -
Phosphoribosylanthranilate isomerase (irreversible) | N-(5-Phospho-D-ribosyl)anthranilate => 1-(2-Carboxyphenylamino)-1-deoxy-D-ribulose 5-phosphate | cytosol | 5.3.1.24 | WP_082198645.1 | -
Indole-3-glycerol-phosphate synthase | 1-(2-Carboxyphenylamino)-1-deoxy-D-ribulose 5-phosphate + H+ => C'-(3-Indolyl)-glycerol 3-phosphate + CO2 + H2O | cytosol | 4.1.1.48 | WP_082198645.1 | -
Tryptophan synthase (indoleglycerol phosphate) | C'-(3-Indolyl)-glycerol 3-phosphate + L-Serine => Glyceraldehyde 3-phosphate + H2O + L-Tryptophan | cytosol | 4.2.1.20 | WP_034968382.1 and WP_034968720.1 | -
Tryptophan synthase (indoleglycerol phosphate) | C'-(3-Indolyl)-glycerol 3-phosphate => Glyceraldehyde 3-phosphate + Indole | cytosol | 4.2.1.20 | WP_034968720.1 | -
Tryptophan synthase (indole) | Indole + L-Serine => H2O + L-Tryptophan | cytosol | 4.2.1.20 | WP_034968382.1 | -
Phenylalanine transaminase | 2-Oxoglutarate + L-Phenylalanine <=> L-Glutamate + Phenylpyruvate | cytosol | 2.6.1.9 | WP_034968822.1 or WP_034968928.1 or WP_034969450.1 | -
Tyrosine transaminase | 2-Oxoglutarate + L-Tyrosine <=> 3-(4-Hydroxyphenyl)pyruvate + L-Glutamate | cytosol | 2.6.1.1, 2.6.1.5, 2.6.1.57 | WP_034968928.1 or WP_034969450.1 | -
Chorismate mutase | Chorismate => Prephenate | cytosol | 5.4.99.5 | WP_034968925.1 | -
Prephenate dehydrogenase | Nicotinamide adenine dinucleotide + Prephenate => 3-(4-Hydroxyphenyl)pyruvate + CO2 + Nicotinamide adenine dinucleotide - reduced | cytosol | 1.3.1.12 | WP_034968641.1 | -
Prephenate dehydratase | H+ + Prephenate => CO2 + H2O + Phenylpyruvate | cytosol | 4.2.1.91 | WP_034968925.1 | -